Glycolysis / Gluconeogenesis in Micromonospora chersina DSM 44151
Subsystem of EMBL GEMs Micromonospora chersina DSM 44151, a genome-scale metabolic model of Micromonospora chersina DSM 44151. It holds 21 reactions and 30 genes.
The model file names no subsystems; reactions are grouped by the subsystem or pathway that their identifiers have in BiGG, VMH, KEGG or MetaCyc, so a group may be only a fragment of its pathway.

- Ethanol + NADP+ ⇌ Acetaldehyde + H+ + NADPH in the cytosol. Alcohol dehydrogenase (ethanol, NADP) (EC 1.1.1.1, 1.1.1.184, 1.1.1.2), encoded by WP_091321079.1.
- D-Glycerate 2-phosphate ⇌ H2O + Phosphoenolpyruvate in the cytosol. Enolase (EC 4.2.1.11), encoded by eno [WP_091313900_1].
- ADP + H+ + Phosphoenolpyruvate → ATP + Pyruvate in the cytosol. Pyruvate kinase (EC 2.7.1.40), encoded by WP_091305861.1 or WP_091320572.1.
- ATP + H2O + Pyruvate → AMP + 2 H+ + Phosphoenolpyruvate + Phosphate in the cytosol. Phosphoenolpyruvate synthase (EC 2.7.9.2), encoded by WP_091307360.1.
- Beta D glucose 6 phosphate ⇌ D-Fructose 6-phosphate in the cytosol. Glucose 6 phosphate isomerase (EC 5.3.1.9), encoded by WP_091320770.1.
- D-Fructose 6-phosphate + Diphosphate → D-Fructose 1,6-bisphosphate + H+ + Phosphate in the cytosol. Phosphofructokinase (ppi-dependent (EC 2.7.1.90), no gene assigned.
- D-Fructose 1,6-bisphosphate ⇌ Dihydroxyacetone phosphate + Glyceraldehyde 3-phosphate in the cytosol. Fructose-bisphosphate aldolase (EC 4.1.2.13), encoded by WP_091315858.1.
- Dihydroxyacetone phosphate ⇌ Glyceraldehyde 3-phosphate in the cytosol. Triose-phosphate isomerase (EC 5.3.1.1), encoded by tpiA [WP_091320760_1].
- Glyceraldehyde 3-phosphate + NAD+ + Phosphate ⇌ 3-Phospho-D-glyceroyl phosphate + H+ + NADH in the cytosol. Glyceraldehyde-3-phosphate dehydrogenase (EC 1.2.1.59), encoded by WP_091320755.1.
- 3-Phospho-D-glycerate + ATP ⇌ 3-Phospho-D-glyceroyl phosphate + ADP in the cytosol. Phosphoglycerate kinase (EC 2.7.2.3), encoded by WP_091320758.1.
- D-Fructose 1,6-bisphosphate + H2O → D-Fructose 6-phosphate + Phosphate in the cytosol. Fructose-bisphosphatase (EC 3.1.3.11), encoded by glpX [WP_091313972_1] or WP_091317717.1.
- D-Glucose 6-phosphate ⇌ D-Fructose 6-phosphate in the cytosol. Glucose-6-phosphate isomerase (EC 5.3.1.9), encoded by WP_091320770.1 or WP_091321335.1.
- NAD+ + Dihydrolipolprotein → H+ + NADH + Lipoylprotein in the cytosol. Glycine-cleavage complex (EC 1.8.1.4), encoded by WP_091319988.1 or (WP_091314116.1 and WP_091315685.1).
- ATP + D-Glucose → ADP + D-Glucose 6-phosphate + H+ in the cytosol. Hexokinase (D-glucose:ATP) (EC 2.7.1.2), encoded by WP_091307502.1 or WP_091317312.1 or WP_091319383.1 or WP_091320138.1.
- GTP + Oxaloacetate → CO2 + GDP + Phosphoenolpyruvate in the cytosol. PEPCK re (EC 4.1.1.32), encoded by WP_091314023.1.
- D-Glycerate 2-phosphate ⇌ 3-Phospho-D-glycerate in the cytosol. Phosphoglycerate mutase (EC 5.4.2.12), encoded by WP_091308876.1 or WP_091310392.1 or WP_091315477.1 or WP_091317543.1.
- Glycogen → Branching glycogen in the cytosol. 1,4-alpha-glucan branching enzyme (glycogen -> bglycogen) (EC 2.4.1.18), encoded by WP_091310473.1.
- Branching glycogen → Glycogen in the cytosol. Glycogen debranching enzyme (bglycogen -> glycogen) (EC 2.4.1.18), encoded by WP_091309014.1.
- Glycogen + Phosphate → D-Glucose 1-phosphate in the cytosol. Glycogen phosphorylase, encoded by WP_091310473.1 or WP_091320997.1.
- ATP + D-Glucose 1-phosphate + H+ → ADPglucose + Diphosphate in the cytosol. Glucose-1-phosphate adenylyltransferase (EC 2.7.7.27), encoded by glgC [WP_091310463_1] or WP_091314423.1.
- ADPglucose → ADP + Glycogen + H+ in the cytosol. Glycogen synthase (ADPGlc) (EC 2.4.1.21), no gene assigned.

Genes: WP_091321079.1, eno, WP_091315858.1, glpX, WP_091317717.1, WP_091320770.1, WP_091320755.1, WP_091319988.1, WP_091314116.1, WP_091315685.1, WP_091310473.1, WP_091320997.1, WP_091309014.1, glgC, WP_091314423.1, WP_091307502.1, WP_091317312.1, WP_091319383.1, WP_091320138.1, WP_091314023.1, WP_091321335.1, WP_091320758.1, WP_091308876.1, WP_091310392.1, WP_091315477.1, WP_091317543.1, WP_091307360.1, WP_091305861.1, WP_091320572.1, tpiA